A KEGG organism pathway
Organism: Brenneria nigrifluens (Prokaryotes > Bacteria > Enterobacteria > Brenneria)
The steps and any description are KEGG's general ones. This genome's genes are matched to them by orthology.

Reaction sequence 1
1) L-Aspartate => 4-Phospho-L-aspartate. ATP + L-Aspartate <=> ADP + 4-Phospho-L-aspartate (R00480, EC 2.7.2.4). Catalysed by aspartate kinase: lysC (EH206_02500); bifunctional aspartokinase / homoserine dehydrogenase 1: EH206_03150; bifunctional aspartokinase / homoserine dehydrogenase 2: EH206_21350.
2) 4-Phospho-L-aspartate => L-Aspartate 4-semialdehyde. L-Aspartate 4-semialdehyde + Orthophosphate + NADP+ <=> 4-Phospho-L-aspartate + NADPH + H+ (R02291, EC 1.2.1.11). Catalysed by aspartate-semialdehyde dehydrogenase: asd (EH206_01585).
3) L-Aspartate 4-semialdehyde => (2S,4S)-4-Hydroxy-2,3,4,5-tetrahydrodipicolinate. L-Aspartate 4-semialdehyde + Pyruvate <=> (2S,4S)-4-Hydroxy-2,3,4,5-tetrahydrodipicolinate + H2O (R10147, EC 4.3.3.7). Catalysed by 4-hydroxy-tetrahydrodipicolinate synthase: EH206_17650, EH206_01820, EH206_00070, EH206_15975.
4) (2S,4S)-4-Hydroxy-2,3,4,5-tetrahydrodipicolinate => 2,3,4,5-Tetrahydrodipicolinate. 2,3,4,5-Tetrahydrodipicolinate + NAD+ + H2O <=> (2S,4S)-4-Hydroxy-2,3,4,5-tetrahydrodipicolinate + NADH + H+ (R04198, EC 1.17.1.8). Catalysed by 4-hydroxy-tetrahydrodipicolinate reductase: EH206_03265. Alternatively: 2,3,4,5-Tetrahydrodipicolinate + NADP+ + H2O <=> (2S,4S)-4-Hydroxy-2,3,4,5-tetrahydrodipicolinate + NADPH + H+ (R04199, EC 1.17.1.8). Catalysed by 4-hydroxy-tetrahydrodipicolinate reductase: EH206_03265.
5) 2,3,4,5-Tetrahydrodipicolinate => N-Succinyl-2-L-amino-6-oxoheptanedioate. Succinyl-CoA + 2,3,4,5-Tetrahydrodipicolinate + H2O <=> CoA + N-Succinyl-2-L-amino-6-oxoheptanedioate (R04365, EC 2.3.1.117). Catalysed by 2,3,4,5-tetrahydropyridine-2,6-dicarboxylate N-succinyltransferase: dapD (EH206_17525).
6) N-Succinyl-2-L-amino-6-oxoheptanedioate <=> N-Succinyl-LL-2,6-diaminoheptanedioate. N-Succinyl-LL-2,6-diaminoheptanedioate + 2-Oxoglutarate <=> N-Succinyl-2-L-amino-6-oxoheptanedioate + L-Glutamate (R04475, EC 2.6.1.17). Catalysed by acetylornithine/N-succinyldiaminopimelate aminotransferase: EH206_21080.
7) N-Succinyl-LL-2,6-diaminoheptanedioate => LL-2,6-Diaminoheptanedioate. N-Succinyl-LL-2,6-diaminoheptanedioate + H2O <=> Succinate + LL-2,6-Diaminoheptanedioate (R02734, EC 3.5.1.18). Catalysed by succinyl-diaminopimelate desuccinylase: EH206_15845, EH206_03120.
8) LL-2,6-Diaminoheptanedioate <=> meso-2,6-Diaminoheptanedioate (R02735, EC 5.1.1.7). Catalysed by diaminopimelate epimerase: EH206_01470.
9) meso-2,6-Diaminoheptanedioate => L-Lysine. meso-2,6-Diaminoheptanedioate <=> L-Lysine + CO2 (R00451, EC 4.1.1.20). Catalysed by diaminopimelate decarboxylase: EH206_03915.

Further reactions
* 2-Oxoadipate <=> L-2-Aminoadipate. L-2-Aminoadipate + 2-Oxoglutarate <=> 2-Oxoadipate + L-Glutamate (R01939, EC 2.6.1.39). Catalysed by 2-aminoadipate transaminase: EH206_22865.
* meso-2,6-Diaminoheptanedioate => UDP-N-acetylmuramoyl-L-alanyl-gamma-D-glutamyl-meso-2,6-diaminopimelate. ATP + UDP-N-acetylmuramoyl-L-alanyl-D-glutamate + meso-2,6-Diaminoheptanedioate <=> ADP + Orthophosphate + UDP-N-acetylmuramoyl-L-alanyl-gamma-D-glutamyl-meso-2,6-diaminopimelate (R02788, EC 6.3.2.13). Catalysed by UDP-N-acetylmuramoyl-L-alanyl-D-glutamate--2,6-diaminopimelate ligase: EH206_03515.
* UDP-N-acetylmuramoyl-L-alanyl-gamma-D-glutamyl-meso-2,6-diaminopimelate => UDP-N-acetylmuramoyl-L-alanyl-D-glutamyl-6-carboxy-L-lysyl-D-alanyl-D-alanine. ATP + UDP-N-acetylmuramoyl-L-alanyl-gamma-D-glutamyl-meso-2,6-diaminopimelate + D-Alanyl-D-alanine <=> ADP + Orthophosphate + UDP-N-acetylmuramoyl-L-alanyl-D-glutamyl-6-carboxy-L-lysyl-D-alanyl-D-alanine (R04617, EC 6.3.2.10). Catalysed by UDP-N-acetylmuramoyl-tripeptide--D-alanyl-D-alanine ligase: EH206_03520.
* L-Homoserine <=> L-Aspartate 4-semialdehyde. L-Homoserine + NAD+ <=> L-Aspartate 4-semialdehyde + NADH + H+ (R01773, EC 1.1.1.3). Catalysed by bifunctional aspartokinase / homoserine dehydrogenase 1: EH206_03150; bifunctional aspartokinase / homoserine dehydrogenase 2: EH206_21350.
* L-Homoserine <=> L-Aspartate 4-semialdehyde. L-Homoserine + NADP+ <=> L-Aspartate 4-semialdehyde + NADPH + H+ (R01775, EC 1.1.1.3). Catalysed by bifunctional aspartokinase / homoserine dehydrogenase 1: EH206_03150; bifunctional aspartokinase / homoserine dehydrogenase 2: EH206_21350.

The pathway described above: Lysine biosynthesis - Brenneria nigrifluens
KEGG pathway bng00300
Class: Metabolism > Amino acid metabolism

Modules complete in this genome
* Lysine biosynthesis, succinyl-DAP pathway, aspartate => lysine (M00016)
